Protein homeostasis > ubiquitin-proteasome system > 26S proteasome > 19S regulatory particle > non-ATPase components > regulatory component RPN1
Malus domestica, MapMan bin assignment (PLAZA 5.0)

Identifier: 19.2.5.2.2.1
Parent bin: Protein homeostasis > ubiquitin-proteasome system > 26S proteasome > 19S regulatory particle > non-ATPase components

Genes assigned to this bin (2):
- MD17G1234500
- MD09G1242100
